Propanoate metabolism in Amycolatopsis palatopharyngis
Subsystem of 187982.4 (emmamglass/ProbioticsAndWomensHealth), a genome-scale metabolic model of Amycolatopsis palatopharyngis. It holds 5 reactions and 18 genes.
The model file names no subsystems; reactions are grouped by the subsystem or pathway that their identifiers have in BiGG, VMH, KEGG or MetaCyc, so a group may be only a fragment of its pathway.
Gene identifiers with a prefix, such as salj:SMD11_6378, appear to be sequence matches in KEGG and can belong to other species.

reaction | equation | compartment | EC | gene rule | PMID
rxn31866_c: (2S,3R)-3-Hydroxybutane-1,2,3-tricarboxylate pyruvate-lyase | Methylisocitrate <-> Pyruvate + Succinate | cytosol | 4.1.3.30 | salj:SMD11_6378 or apak:AP3564_13420 or vma:VAB18032_15675 | -
rxn35418_c: ATP:propanoate adenyltransferase | Propionate + ATP -> Propionyladenylate + PPi | cytosol | 6.2.1.1, 6.2.1.17 | lok:Loa_02491 or sace:GIY23_01425 or sesp:BN6_32730 or amq:AMETH_6617 or ali:AZOLI_p10191 or mhd:Marky_1817 or sauo:BV401_09935 or hyb:Q5W_03760 or msv:Mesil_1587 or rch:RUM_09930 or sacc:EYD13_19960 | -
rxn35424_c: Propionyladenylate:Coa Propionyltransferase | CoA + Propionyladenylate <-> AMP + H+ + Propionyl-CoA | cytosol | 6.2.1.1, 6.2.1.17 | lok:Loa_02491 or sace:GIY23_01425 or sesp:BN6_32730 or amq:AMETH_6617 or ali:AZOLI_p10191 or mhd:Marky_1817 or sauo:BV401_09935 or hyb:Q5W_03760 or msv:Mesil_1587 or rch:RUM_09930 or sacc:EYD13_19960 | -
rxn00669_c: Propanoate:CoA ligase (ADP-forming) | Propionate + ATP + CoA <-> ADP + Phosphate + Propionyl-CoA | cytosol | 6.2.1.13 | metm:MSMTP_1232 or fpl:Ferp_1490 or tha:TAM4_1967 | -
rxn33492_c: 2-Hydroxybutane-1,2,3-tricarboxylate hydro-lyase | 2-Methylcitrate <-> cis-2-Methylaconitate + H2O | cytosol | 4.2.1.79 | bana:BARAN1_0871 | -

Genes: salj:SMD11_6378, apak:AP3564_13420, vma:VAB18032_15675, lok:Loa_02491, sace:GIY23_01425, sesp:BN6_32730, amq:AMETH_6617, ali:AZOLI_p10191, mhd:Marky_1817, sauo:BV401_09935, hyb:Q5W_03760, msv:Mesil_1587, rch:RUM_09930, sacc:EYD13_19960, bana:BARAN1_0871, metm:MSMTP_1232, fpl:Ferp_1490, tha:TAM4_1967